mRNA Editing

Organism: Drosophila melanogaster
Source: Reactome R-DME-75072; GO: mRNA modification (GO:0016556)

Inferred computationally, by protein orthology, from the curated human pathway; names of forms and residue numbers follow that pathway's proteins.

Part of: Metabolism of RNA
Contains the pathways:
- mRNA Editing: A to I Conversion

PMID: 11092837, 12139607

Members (sub-pathways included) (1): Adar